Isopentenyl diphosphate biosynthesis via mevalonate pathway in Amorphotheca resinae ATCC 22711

Class: Isoprenoid biosynthesis. Proteins placed by automatic annotation (unreviewed entries).

Sub-pathway: isopentenyl diphosphate from (R)-mevalonate
Step 1 of 3: mevalonate kinase (EC 2.7.1.36). Genes: M430DRAFT_96289 (A0A2T3BAD3)
  (R)-mevalonate + ATP = (R)-5-phosphomevalonate + ADP + H(+) [RHEA:17065]
Step 2 of 3: phosphomevalonate kinase (EC 2.7.4.2). Genes: M430DRAFT_103826 (A0A2T3B002)
  (R)-5-phosphomevalonate + ATP = (R)-5-diphosphomevalonate + ADP [RHEA:16341]
Step 3 of 3: diphosphomevalonate decarboxylase (EC 4.1.1.33). Genes: M430DRAFT_37976 (A0A2T3BCT1)
  (R)-5-diphosphomevalonate + ATP = isopentenyl diphosphate + ADP + CO2 + phosphate [RHEA:23732]
